Phosphatidylinositol phosphate biosynthesis in Trogon melanurus

Class: Phospholipid metabolism. Proteins placed by automatic annotation (unreviewed entries).

Member: phosphatidylinositol-4,5-bisphosphate 3-kinase (EC 2.7.1.153); non-specific serine/threonine protein kinase (EC 2.7.11.1); phosphatidylinositol 3-kinase (EC 2.7.1.137); phosphatidylinositol-4-phosphate 3-kinase (EC 2.7.1.154). Genes: Pik3cg (TROMEL_R01753, A0A7L0DS25)
  a 1,2-diacyl-sn-glycero-3-phospho-(1D-myo-inositol-4,5-bisphosphate) + ATP = a 1,2-diacyl-sn-glycero-3-phospho-(1D-myo-inositol-3,4,5-trisphosphate) + ADP + H(+) [RHEA:21292]
  L-seryl-[protein] + ATP = O-phospho-L-seryl-[protein] + ADP + H(+) [RHEA:17989]
  a 1,2-diacyl-sn-glycero-3-phospho-(1D-myo-inositol) + ATP = a 1,2-diacyl-sn-glycero-3-phospho-(1D-myo-inositol-3-phosphate) + ADP + H(+) [RHEA:12709]
  a 1,2-diacyl-sn-glycero-3-phospho-(1D-myo-inositol 4-phosphate) + ATP = a 1,2-diacyl-sn-glycero-3-phospho-(1D-myo-inositol-3,4-bisphosphate) + ADP + H(+) [RHEA:18373]
Member: phosphatidylinositol-4,5-bisphosphate 3-kinase (EC 2.7.1.153); phosphatidylinositol 3-kinase (EC 2.7.1.137). Genes: Pik3cd (TROMEL_R13480, A0A7L0DUM9)
  a 1,2-diacyl-sn-glycero-3-phospho-(1D-myo-inositol-4,5-bisphosphate) + ATP = a 1,2-diacyl-sn-glycero-3-phospho-(1D-myo-inositol-3,4,5-trisphosphate) + ADP + H(+) [RHEA:21292]
  1-octadecanoyl-2-(5Z,8Z,11Z,14Z)-eicosatetraenoyl-sn-glycero-3-phospho-1D-myo-inositol 4,5-bisphosphate + ATP = 1-octadecanoyl-2-(5Z,8Z,11Z,14Z-eicosatetraenoyl)-sn-glycero-3-phospho-(1D-myo-inositol 3,4,5-triphosphate) + ADP + H(+) [RHEA:43396]
  a 1,2-diacyl-sn-glycero-3-phospho-(1D-myo-inositol) + ATP = a 1,2-diacyl-sn-glycero-3-phospho-(1D-myo-inositol-3-phosphate) + ADP + H(+) [RHEA:12709]
